Glycine, serine and threonine metabolism in Geoglobus ahangari
Subsystem of KBase model GCF_001006045.1, a genome-scale metabolic model of Geoglobus ahangari. It holds 15 reactions and 16 genes.
The model file names no subsystems; reactions are grouped by the subsystem or pathway that their identifiers have in BiGG, VMH, KEGG or MetaCyc, so a group may be only a fragment of its pathway.

reaction | equation | compartment | EC | gene rule | PMID
dihydrolipoylprotein:NAD+ oxidoreductase | NAD + Dihydrolipolprotein <-> NADH + H+ + Lipoylprotein | cytosol | 1.8.1.4 | GAH_RS05490 | -
ATP:L-aspartate 4-phosphotransferase | ATP + L-Aspartate <-> ADP + 4-Phospho-L-aspartate | cytosol | 2.7.2.4 | GAH_RS09245 | -
L-Aspartate-4-semialdehyde:NADP+ oxidoreductase (phosphorylating) | NADPH + H+ + 4-Phospho-L-aspartate -> NADP + Phosphate + L-Aspartate4-semialdehyde | cytosol | 1.2.1.11 | asd | -
L-Homoserine:NAD+ oxidoreductase | NAD + L-Homoserine <-> NADH + H+ + L-Aspartate4-semialdehyde | cytosol | 1.1.1.3 | GAH_RS03775 | -
L-Homoserine:NADP+ oxidoreductase | NADP + L-Homoserine <-> NADPH + H+ + L-Aspartate4-semialdehyde | cytosol | 1.1.1.3 | GAH_RS03775 | -
Sarcosine:oxygen oxidoreductase (demethylating) | H2O + O2 + Sarcosine -> H2O2 + Glycine + Formaldehyde | cytosol | 1.5.3.1 | GAH_RS09670 and GAH_RS09685 | -
5,10-Methylenetetrahydrofolate:glycine hydroxymethyltransferase | H2O + Glycine + 5-10-Methylenetetrahydrofolate <-> L-Serine + Tetrahydrofolate | cytosol | 2.1.2.1 | glyA | -
L-serine hydro-lyase [adding 1-C-(indol-3-yl)glycerol 3-phosphate; L-tryptophan and glyceraldehyde-3-phosphate-forming] | L-Serine + Indoleglycerol phosphate -> H2O + L-Tryptophan + Glyceraldehyde3-phosphate | cytosol | 4.2.1.20 | trpB and trpA | -
3-Phospho-D-glycerate:NAD+ 2-oxidoreductase | NAD + 3-Phosphoglycerate <-> NADH + H+ + 3-Phosphonooxypyruvate | cytosol | 1.1.1.95 | serA and GAH_RS04075 and GAH_RS09030 | -
3-Phosphoserine:2-oxoglutarate aminotransferase | L-Glutamate + 3-Phosphonooxypyruvate -> 2-Oxoglutarate + phosphoserine | cytosol | 2.6.1.52 | - | -
O-phospho-L-serine phosphohydrolase | H2O + phosphoserine -> Phosphate + L-Serine | cytosol | 3.1.3.3 | serB and GAH_RS04015 | -
Glycine:2-oxoglutarate aminotransferase | L-Glutamate + Glyoxalate -> 2-Oxoglutarate + Glycine | cytosol | 2.6.1.4, 2.6.1.44 | - | -
ATP:L-homoserine O-phosphotransferase | ATP + L-Homoserine -> ADP + H+ + O-Phospho-L-homoserine | cytosol | 2.7.1.39 | - | -
O-phospho-L-homoserine phosphate-lyase (adding water;L-threonine-forming) | H2O + O-Phospho-L-homoserine -> Phosphate + L-Threonine | cytosol | 4.2.3.1, 4.2.99.2 | thrC and thrC | -
L-threonine ammonia-lyase (2-oxobutanoate-forming) | L-Threonine -> NH3 + 2-Oxobutyrate | cytosol | 4.3.1.19 | ilvA | -